Organism: Deinococcus phoenicis. Proteins placed by automatic annotation (unreviewed entries).

Sub-pathway: (S)-malate from isocitrate
Step 2 of 2: malate synthase (EC 2.3.3.9). Genes: DEIPH_ctg011orf0094 (A0A016QT13)
  glyoxylate + acetyl-CoA + H2O = (S)-malate + CoA + H(+) [RHEA:18181]

Pathway: glyoxylate cycle (carbohydrate metabolism) in Deinococcus phoenicis.
